MapMan bin: Secondary metabolism > phenolics
Species: Amborella trichopoda
Database: MapMan bin assignment (PLAZA 5.0)
Identifier: 9.2
Parent bin: Secondary metabolism
Child terms with annotated genes: Secondary metabolism > phenolics > p-coumaroyl-CoA biosynthesis (11); Secondary metabolism > phenolics > flavonoid biosynthesis (25)

Secondary metabolism > phenolics > p-coumaroyl-CoA biosynthesis (11):
- ATR0763G117
- ATR0598G114
- ATR0580G294
- ATR0037G014
- ATR1127G228
- ATR0829G172
- ATR0626G333
- ATR1156G023
- ATR0598G058
- ATR0598G039
- ATR0048G051

Secondary metabolism > phenolics > flavonoid biosynthesis (25):
- ATR0787G098
- ATR0661G511
- ATR0810G166
- ATR0321G001
- ATR0329G042
- ATR1091G111
- ATR0787G145
- ATR0605G081
- ATR1133G005
- ATR0759G079
- ATR0568G011
- ATR0564G238
- ATR0605G364
- ATR1133G042
- ATR0743G059
- ATR0759G123
- ATR0580G222
- ATR1158G035
- ATR1127G203
- ATR0598G246
- ATR0759G124
- ATR1133G016
- ATR0753G152
- ATR1088G035
- ATR0064G101
